Organism: Dermatophilus congolensis. Proteins placed by automatic annotation (unreviewed entries).

Sub-pathway: betaine aldehyde from choline (cytochrome c reductase route)
Step 1 of 1: choline dehydrogenase (EC 1.1.99.1). Genes: betA_2 (SAMEA4475696_01217, A0A239VGQ6)
  choline + A = betaine aldehyde + AH2 [RHEA:17433]

Pathway: betaine biosynthesis via choline pathway (amine and polyamine biosynthesis) in Dermatophilus congolensis.
